Organism: Streptomyces violaceusniger. Proteins placed by automatic annotation (unreviewed entries).

Sub-pathway: FAD from FMN
Step 1 of 1: FAD synthase (EC 2.7.7.2); riboflavin kinase (EC 2.7.1.26). Genes: SVIO_076960 (A0A4D4LG41)
  FMN + ATP + H(+) = FAD + diphosphate [RHEA:17237]
  riboflavin + ATP = FMN + ADP + H(+) [RHEA:14357]

Pathway: FAD biosynthesis (cofactor biosynthesis) in Streptomyces violaceusniger.
